# Protein homeostasis > ubiquitin-proteasome system > 26S proteasome > regulation > assembly quality control factor (ECM29)

Organism: Marchantia polymorpha
Source: MapMan bin assignment (MapMan store resource 538)

Genes assigned to this bin (1):
- mapoly0009s0155

Identifier: 19.2.5.3.2
Parent bin: Protein homeostasis > ubiquitin-proteasome system > 26S proteasome > regulation
